Glycine biosynthesis in Streptomyces nanshensis

Class: Amino-acid biosynthesis. Proteins placed by automatic annotation (unreviewed entries).

Sub-pathway: glycine from L-serine
Step 1 of 1: glycine hydroxymethyltransferase (EC 2.1.2.1). Genes: glyA (AN218_09235, A0A1E7L7V2), glyA (AN221_21505, A0A1E7LR40), glyA (AN221_04735, A0A1E7M001)
  (6R)-5,10-methylene-5,6,7,8-tetrahydrofolate + glycine + H2O = (6S)-5,6,7,8-tetrahydrofolate + L-serine [RHEA:15481]
